# Vancomycin resistance - Candidatus Electrothrix aestuarii
KEGG pathway eaj01502
Organism: Candidatus Electrothrix aestuarii (Prokaryotes > Bacteria > Thermodesulfobacteriota > Electrothrix)
Derived from the reference map by orthology, which does not show that the pathway is active here.
Only part of this genome's gene assignments is listed here.
Class: Human Diseases > Drug resistance: antimicrobial

Genes:
  mraY (Q3M24_05400): phospho-N-acetylmuramoyl-pentapeptide-transferase [K01000; EC 2.7.8.13]
  alr (Q3M24_05880): alanine racemase [K01775; EC 5.1.1.1]
  murG (Q3M24_05335): UDP-N-acetylglucosamine--N-acetylmuramyl-(pentapeptide) pyrophosphoryl-undecaprenol N-acetylglucosamine transferase [K02563; EC 2.4.1.227]
